A KEGG organism pathway
Organism: Sylvia atricapilla (blackcap) (Eukaryotes > Animals > Birds > Passeriformes)
The steps and any description are KEGG's general ones. This genome's genes are matched to them by orthology.
Only part of this genome's gene assignments is listed here.

[Reactions]
* Phosphatidylcholine <=> Arachidonate. Phosphatidylcholine + H2O <=> 1-Acyl-sn-glycero-3-phosphocholine + Arachidonate (R01317, EC 3.1.1.4). Catalysed by secretory phospholipase A2: PLA2G12A (136360504), PLA2G12B (136364378), PLA2G10 (136368265), PLA2G1B (136368714), PLA2G3 (136368741), PROCA1 (136370332), 136370662, 136370791, 136370792, 136370907, 136373478; phospholipase B1, membrane-associated: PLB1 (136358556); cytosolic phospholipase A2: 136362574, 136362577, 136362586; calcium-independent phospholipase A2: PLA2G6 (136361821).
* Arachidonate => Prostaglandin G2. Arachidonate + 2 Oxygen <=> Prostaglandin G2 (R01590, EC 1.14.99.1). Catalysed by prostaglandin-endoperoxide synthase 1: PTGS1 (136369844); prostaglandin-endoperoxide synthase 2: PTGS2 (136364697).
* Prostaglandin G2 => Prostaglandin H2. Prostaglandin H2 + Acceptor + H2O <=> Prostaglandin G2 + Reduced acceptor (R00073, EC 1.14.99.1). Catalysed by prostaglandin-endoperoxide synthase 1: PTGS1; prostaglandin-endoperoxide synthase 2: PTGS2.
* Prostaglandin F2alpha => 15-Keto-prostaglandin F2alpha. Prostaglandin F2alpha + NAD+ <=> 15-Keto-prostaglandin F2alpha + NADH + H+ (R02683, EC 1.1.1.141). Catalysed by 15-hydroxyprostaglandin dehydrogenase (NAD): HPGD (136360377).
* Prostaglandin H2 <=> Prostaglandin E2 (R02265, EC 5.3.99.3). Catalysed by microsomal prostaglandin-E synthase 2: PTGES2 (136369689); microsomal prostaglandin-E synthase 1: PTGES (136369729); cytosolic prostaglandin-E synthase: PTGES3 (136372750).
* Prostaglandin E2 => (5Z,13E)-11alpha-Hydroxy-9,15-dioxoprost-5,13-dienoate. Prostaglandin E2 + NAD+ <=> (5Z,13E)-11alpha-Hydroxy-9,15-dioxoprost-5,13-dienoate + NADH + H+ (R02580, EC 1.1.1.141). Catalysed by 15-hydroxyprostaglandin dehydrogenase (NAD): HPGD.
* (5Z,13E)-11alpha-Hydroxy-9,15-dioxoprost-5,13-dienoate => (5Z)-11alpha-Hydroxy-9,15-dioxoprostanoate. (5Z)-11alpha-Hydroxy-9,15-dioxoprostanoate + NAD+ <=> (5Z,13E)-11alpha-Hydroxy-9,15-dioxoprost-5,13-dienoate + NADH + H+ (R04556, EC 1.3.1.48). Catalysed by prostaglandin reductase 3: PTGR3 (136366897); prostaglandin reductase 1: PTGR1 (136373899); prostaglandin reductase 2: PTGR2 (136362608).
* (5Z,13E)-11alpha-Hydroxy-9,15-dioxoprost-5,13-dienoate => (5Z)-11alpha-Hydroxy-9,15-dioxoprostanoate. (5Z)-11alpha-Hydroxy-9,15-dioxoprostanoate + NADP+ <=> (5Z,13E)-11alpha-Hydroxy-9,15-dioxoprost-5,13-dienoate + NADPH + H+ (R04557, EC 1.3.1.48). Catalysed by prostaglandin reductase 3: PTGR3; prostaglandin reductase 1: PTGR1; prostaglandin reductase 2: PTGR2.
* Prostaglandin E2 => Prostaglandin F2alpha. Prostaglandin F2alpha + NADP+ <=> Prostaglandin E2 + NADPH + H+ (R02581, EC 1.1.1.184, 1.1.1.189). Catalysed by carbonyl reductase 1: 136358230.
* Prostaglandin H2 <=> Prostaglandin D2 (R02266, EC 5.3.99.2). Catalysed by prostaglandin-H2 D-isomerase: 136369642; prostaglandin-H2 D-isomerase / glutathione transferase: HPGDS (136360576).
* Prostaglandin H2 <=> Thromboxane A2 (R02268, EC 5.3.99.5). Catalysed by thromboxane-A synthase: TBXAS1 (136361691).
* 15(S)-HPETE => (15S)-15-Hydroxy-5,8,11-cis-13-trans-eicosatetraenoate. 2 Glutathione + 15(S)-HPETE <=> Glutathione disulfide + (15S)-15-Hydroxy-5,8,11-cis-13-trans-eicosatetraenoate + H2O (R07035, EC 1.11.1.12). Catalysed by phospholipid-hydroperoxide glutathione peroxidase: GPX4 (136371894).
* 15(S)-HPETE <=> 15H-11,12-EETA (R07042, EC 1.14.14.1). Catalysed by cytochrome P450 family 2 subfamily J: 136365095.
* 15H-11,12-EETA => 11,12,15-THETA. 15H-11,12-EETA + H2O <=> 11,12,15-THETA (R07044, EC 1.14.14.1). Catalysed by cytochrome P450 family 2 subfamily J: 136365095.
* 15(S)-HPETE <=> 11H-14,15-EETA (R07043, EC 1.14.14.1). Catalysed by cytochrome P450 family 2 subfamily J: 136365095.
* 11H-14,15-EETA => 11,14,15-THETA. 11H-14,15-EETA + H2O <=> 11,14,15-THETA (R07045, EC 1.14.14.1). Catalysed by cytochrome P450 family 2 subfamily J: 136365095.
* Arachidonate => 5(S)-HPETE. Arachidonate + Oxygen <=> 5(S)-HPETE (R01595, EC 1.13.11.34). Catalysed by arachidonate 5-lipoxygenase: ALOX5 (136364213).
* 5(S)-HPETE => Leukotriene A4. 5(S)-HPETE <=> Leukotriene A4 + H2O (R03058, EC 1.13.11.34). Catalysed by arachidonate 5-lipoxygenase: ALOX5.
* Leukotriene A4 => Leukotriene B4. Leukotriene A4 + H2O <=> Leukotriene B4 (R03057, EC 3.3.2.6). Catalysed by leukotriene-A4 hydrolase: LTA4H (136361418).
* Leukotriene B4 => 12-Keto-leukotriene B4. Leukotriene B4 + NAD+ <=> 12-Keto-leukotriene B4 + H+ + NADH (R03863, EC 1.3.1.48). Catalysed by prostaglandin reductase 3: PTGR3; prostaglandin reductase 1: PTGR1; prostaglandin reductase 2: PTGR2.
* Leukotriene B4 => 12-Keto-leukotriene B4. Leukotriene B4 + NADP+ <=> 12-Keto-leukotriene B4 + H+ + NADPH (R03864, EC 1.3.1.48). Catalysed by prostaglandin reductase 3: PTGR3; prostaglandin reductase 1: PTGR1; prostaglandin reductase 2: PTGR2.
* Leukotriene C4 => Leukotriene D4. Leukotriene C4 + H2O <=> Leukotriene D4 + L-Glutamate (R09875, EC 3.4.19.14). Catalysed by gamma-glutamyltranspeptidase / glutathione hydrolase / leukotriene-C4 hydrolase: GGT5 (136368817), GGT1 (136368819).
* 5(S)-HPETE => 5(S)-HETE. 2 Glutathione + 5(S)-HPETE <=> Glutathione disulfide + 5(S)-HETE + H2O (R07034, EC 1.11.1.12). Catalysed by phospholipid-hydroperoxide glutathione peroxidase: GPX4.
* 12(S)-HPETE <=> Hepoxilin A3 (R07039, EC 5.4.4.7). Catalysed by hydroperoxy icosatetraenoate dehydratase/isomerase: 136373122.
* 12(S)-HPETE <=> Hepoxilin B3 (R07040, EC 5.4.4.7). Catalysed by hydroperoxy icosatetraenoate dehydratase/isomerase: 136373122.
* 12(S)-HPETE => 12(S)-HETE. 2 Glutathione + 12(S)-HPETE <=> Glutathione disulfide + 12(S)-HETE + H2O (R13043, EC 1.11.1.12). Catalysed by phospholipid-hydroperoxide glutathione peroxidase: GPX4.
* 12(S)-HPETE => 12-OxoETE. 12(S)-HPETE <=> 12-OxoETE + H2O (R13045, EC 4.2.1.152). Catalysed by hydroperoxy icosatetraenoate dehydratase/isomerase: 136373122.
* 12(R)-HPETE => 12-OxoETE. 12(R)-HPETE <=> 12-OxoETE + H2O (R13044, EC 4.2.1.152). Catalysed by hydroperoxy icosatetraenoate dehydratase/isomerase: 136373122.
* Arachidonate => 20-HETE. Arachidonate + [Reduced NADPH---hemoprotein reductase] + Oxygen <=> 20-HETE + [Oxidized NADPH---hemoprotein reductase] + H2O (R07041, EC 1.14.14.80). Catalysed by long-chain fatty acid omega-monooxygenase: CYP2U1 (136360516).
* Arachidonate => 19(S)-HETE. Arachidonate + [Reduced NADPH---hemoprotein reductase] + Oxygen <=> 19(S)-HETE + [Oxidized NADPH---hemoprotein reductase] + H2O (R07046, EC 1.14.14.1, 1.14.14.80). Catalysed by cytochrome P450 family 2 subfamily J: 136365095; long-chain fatty acid omega-monooxygenase: CYP2U1.
* Arachidonate => 14,15-EET. Arachidonate + Oxygen + NADPH + H+ <=> 14,15-EET + NADP+ + H2O (R07048, EC 1.14.14.1). Catalysed by cytochrome P450 family 2 subfamily J: 136365095.
* Arachidonate => 11,12-EET. Arachidonate + Oxygen + NADPH + H+ <=> 11,12-EET + NADP+ + H2O (R07050, EC 1.14.14.1). Catalysed by cytochrome P450 family 2 subfamily J: 136365095.
* Arachidonate => 8,9-EET. Arachidonate + Oxygen + NADPH + H+ <=> 8,9-EET + NADP+ + H2O (R07051, EC 1.14.14.1). Catalysed by cytochrome P450 family 2 subfamily J: 136365095.
* Arachidonate => 5,6-EET. Arachidonate + Oxygen + NADPH + H+ <=> 5,6-EET + NADP+ + H2O (R07052, EC 1.14.14.1). Catalysed by cytochrome P450 family 2 subfamily J: 136365095.

This pathway is Arachidonic acid metabolism - Sylvia atricapilla (blackcap).
KEGG pathway sati00590
Class: Metabolism > Lipid metabolism
